A KEGG organism pathway
Organism: Pteropus alecto (black flying fox) (Eukaryotes > Animals > Mammals > Chiroptera)
Projected from a reference pathway through KEGG orthologs, so not all of it need apply to this organism.

## Reaction sequence 1
1) Uracil <=> 5,6-Dihydrouracil. 5,6-Dihydrouracil + NADP+ <=> Uracil + NADPH + H+ (R00978, EC 1.3.1.2). Catalysed by dihydropyrimidine dehydrogenase (NADP+): DPYD (102878429).
2) 5,6-Dihydrouracil <=> 3-Ureidopropionate. 5,6-Dihydrouracil + H2O <=> 3-Ureidopropionate (R02269, EC 3.5.2.2). Catalysed by dihydropyrimidinase: DPYS (102894079).
3) 3-Ureidopropionate => beta-Alanine. 3-Ureidopropionate + H2O <=> beta-Alanine + CO2 + Ammonia (R00905, EC 3.5.1.6). Catalysed by beta-ureidopropionase: UPB1 (102896931).
4) New starting compound: Thymine <=> (R)-5,6-Dihydrothymine. (R)-5,6-Dihydrothymine + NADP+ <=> Thymine + NADPH + H+ (R01415, EC 1.3.1.2). Catalysed by dihydropyrimidine dehydrogenase (NADP+): DPYD.
5) (R)-5,6-Dihydrothymine <=> (R)-3-Ureidoisobutyrate. (R)-5,6-Dihydrothymine + H2O <=> (R)-3-Ureidoisobutyrate (R03055, EC 3.5.2.2). Catalysed by dihydropyrimidinase: DPYS.
6) (R)-3-Ureidoisobutyrate => (R)-3-Amino-2-methylpropanoate. (R)-3-Ureidoisobutyrate + H2O <=> (R)-3-Amino-2-methylpropanoate + CO2 + Ammonia (R04666, EC 3.5.1.6). Catalysed by beta-ureidopropionase: UPB1.

## Reaction sequence 2
1) UDP => dUDP. dUDP + Thioredoxin disulfide + H2O <=> Thioredoxin + UDP (R02018, EC 1.17.4.1). Catalysed by ribonucleoside-diphosphate reductase subunit M1: RRM1 (102879969); ribonucleoside-diphosphate reductase subunit M2: RRM2B (102895346), 102895581, RRM2 (112469018).
2) dUDP <=> dUTP. ATP + dUDP <=> ADP + dUTP (R02331, EC 2.7.4.6). Catalysed by nucleoside-diphosphate kinase: NME4 (102877994), NME6 (102883961), NME3 (102886749), NME7 (102888237), 102888630, 102895293; adenylate/nucleoside-diphosphate kinase: AK9 (102892897).
3) dUTP => dUMP. dUTP + H2O <=> dUMP + Diphosphate (R02100, EC 3.6.1.23). Catalysed by dUTP diphosphatase: DUT (102890105).
4) dUMP => dTMP. dUMP + 5,10-Methylenetetrahydrofolate <=> Dihydrofolate + dTMP (R02101, EC 2.1.1.45). Catalysed by thymidylate synthase: TYMS (102881581).
5) dTMP => dTDP. ATP + dTMP <=> ADP + dTDP (R02094, EC 2.7.4.9). Catalysed by dTMP kinase: DTYMK (102878552).
6) dTDP <=> dTTP. ATP + dTDP <=> ADP + dTTP (R02093, EC 2.7.4.6). Catalysed by nucleoside-diphosphate kinase: NME4, NME6, NME3, NME7, 102888630, 102895293; adenylate/nucleoside-diphosphate kinase: AK9.

## Reaction sequence 3
1) UMP <=> UDP. ATP + UMP <=> ADP + UDP (R00158, EC 2.7.4.14). Catalysed by UMP-CMP kinase: CMPK1 (102878174); UMP-CMP kinase 2, mitochondrial: CMPK2 (102896687).
2) UDP <=> UTP. ATP + UDP <=> ADP + UTP (R00156, EC 2.7.4.6). Catalysed by nucleoside-diphosphate kinase: NME4, NME6, NME3, NME7, 102888630, 102895293; adenylate/nucleoside-diphosphate kinase: AK9.
3) UTP => CTP. ATP + UTP + Ammonia <=> ADP + Orthophosphate + CTP (R00571, EC 6.3.4.2). Catalysed by CTP synthase: CTPS1 (102880456), CTPS2 (102886160). Alternatively: ATP + UTP + L-Glutamine + H2O <=> ADP + Orthophosphate + CTP + L-Glutamate (R00573, EC 6.3.4.2). Catalysed by CTP synthase: CTPS1, CTPS2.
4) CTP <=> CDP. ATP + CDP <=> ADP + CTP (R00570, EC 2.7.4.6). Catalysed by nucleoside-diphosphate kinase: NME4, NME6, NME3, NME7, 102888630, 102895293; adenylate/nucleoside-diphosphate kinase: AK9.

## Reaction sequence 4
1) ADP => dADP. dADP + Thioredoxin disulfide + H2O <=> Thioredoxin + ADP (R02017, EC 1.17.4.1). Catalysed by ribonucleoside-diphosphate reductase subunit M1: RRM1; ribonucleoside-diphosphate reductase subunit M2: RRM2B, 102895581, RRM2.
2) dADP => dATP. ATP + dADP <=> ADP + dATP (R01137, EC 2.7.4.6). Catalysed by nucleoside-diphosphate kinase: NME4, NME6, NME3, NME7, 102888630, 102895293; adenylate/nucleoside-diphosphate kinase: AK9.
3) New starting compound: GDP => dGDP. dGDP + Thioredoxin disulfide + H2O <=> GDP + Thioredoxin (R02019, EC 1.17.4.1). Catalysed by ribonucleoside-diphosphate reductase subunit M1: RRM1; ribonucleoside-diphosphate reductase subunit M2: RRM2B, 102895581, RRM2.
4) dGDP => dGTP. ATP + dGDP <=> ADP + dGTP (R01857, EC 2.7.4.6). Catalysed by nucleoside-diphosphate kinase: NME4, NME6, NME3, NME7, 102888630, 102895293; adenylate/nucleoside-diphosphate kinase: AK9.
5) New starting compound: CDP => dCDP. dCDP + Thioredoxin disulfide + H2O <=> Thioredoxin + CDP (R02024, EC 1.17.4.1). Catalysed by ribonucleoside-diphosphate reductase subunit M1: RRM1; ribonucleoside-diphosphate reductase subunit M2: RRM2B, 102895581, RRM2.
6) dCDP <=> dCTP. ATP + dCDP <=> ADP + dCTP (R02326, EC 2.7.4.6). Catalysed by nucleoside-diphosphate kinase: NME4, NME6, NME3, NME7, 102888630, 102895293; adenylate/nucleoside-diphosphate kinase: AK9.
7) New starting compound: UDP => dUDP. Reaction R02018 (RRM1, RRM2B, 102895581, RRM2), as in step 1 of reaction sequence 2.
8) dUDP <=> dUTP. Reaction R02331 (NME4, NME6, NME3, NME7, 102888630, 102895293, AK9), as in step 2 of reaction sequence 2.

## Reaction sequence 5
1) L-Glutamine => Carbamoyl phosphate. 2 ATP + L-Glutamine + HCO3- + H2O <=> 2 ADP + Orthophosphate + L-Glutamate + Carbamoyl phosphate (R00575, EC 6.3.5.5). Catalysed by carbamoyl-phosphate synthase / aspartate carbamoyltransferase / dihydroorotase: CAD (102896266).
2) Carbamoyl phosphate => N-Carbamoyl-L-aspartate. Carbamoyl phosphate + L-Aspartate <=> Orthophosphate + N-Carbamoyl-L-aspartate (R01397, EC 2.1.3.2). Catalysed by carbamoyl-phosphate synthase / aspartate carbamoyltransferase / dihydroorotase: CAD.
3) N-Carbamoyl-L-aspartate <=> (S)-Dihydroorotate. (S)-Dihydroorotate + H2O <=> N-Carbamoyl-L-aspartate (R01993, EC 3.5.2.3). Catalysed by carbamoyl-phosphate synthase / aspartate carbamoyltransferase / dihydroorotase: CAD.
4) (S)-Dihydroorotate <=> Orotate. (S)-Dihydroorotate + Quinone <=> Orotate + Hydroquinone (R01868, EC 1.3.5.2). Catalysed by dihydroorotate dehydrogenase: DHODH (102891040).
5) Orotate + 5-Phospho-alpha-D-ribose 1-diphosphate <=> Orotidine 5'-phosphate. Orotidine 5'-phosphate + Diphosphate <=> Orotate + 5-Phospho-alpha-D-ribose 1-diphosphate (R01870, EC 2.4.2.10). Catalysed by uridine monophosphate synthetase: UMPS (102891815).
6) Orotidine 5'-phosphate => UMP. Orotidine 5'-phosphate <=> UMP + CO2 (R00965, EC 4.1.1.23). Catalysed by uridine monophosphate synthetase: UMPS.

## Further reactions
- UMP => Uridine. UMP + H2O <=> Uridine + Orthophosphate (R00963, EC 3.1.3.5). Catalysed by 5'-nucleotidase: NT5C1B (102879646), NT5C (102880010), NT5C2 (102890763), NT5M (102892084), NT5C1A (102895705); 5'-nucleotidase: NT5E (102881626).
- Uridine => UMP. ATP + Uridine <=> ADP + UMP (R00964, EC 2.7.1.48). Catalysed by uridine kinase: UCK1 (102882235), UCKL1 (102893692), UCK2 (102897583).
- Uridine => UMP. UTP + Uridine <=> UDP + UMP (R00967). Catalysed by uridine kinase: UCK1, UCKL1, UCK2.
- Uridine => UMP. GTP + Uridine <=> GDP + UMP (R00968, EC 2.7.1.48). Catalysed by uridine kinase: UCK1, UCKL1, UCK2.
- Uridine => UMP. ITP + Uridine <=> IDP + UMP (R00970). Catalysed by uridine kinase: UCK1, UCKL1, UCK2.
- Uridine <=> Uracil. Uridine + Orthophosphate <=> Uracil + alpha-D-Ribose 1-phosphate (R01876, EC 2.4.2.3). Catalysed by uridine phosphorylase: UPP2 (102881322), UPP1 (102888002).
- Uridine => UMP. dGTP + Uridine <=> dGDP + UMP (R01880). Catalysed by uridine kinase: UCK1, UCKL1, UCK2.
- Uridine => UMP. dTTP + Uridine <=> dTDP + UMP (R02097). Catalysed by uridine kinase: UCK1, UCKL1, UCK2.
- Uridine => UMP. dCTP + Uridine <=> dCDP + UMP (R02327). Catalysed by uridine kinase: UCK1, UCKL1, UCK2.
- Uridine => UMP. dUTP + Uridine <=> dUDP + UMP (R02332). Catalysed by uridine kinase: UCK1, UCKL1, UCK2.
- UDP => UMP. UDP + H2O <=> UMP + Orthophosphate (R00155, EC 3.6.1.5, 3.6.1.6). Catalysed by apyrase: ENTPD3 (102879249), ENTPD1 (102890548), ENTPD8 (102897950); ectonucleoside triphosphate diphosphohydrolase 5/6: ENTPD6 (102879280), ENTPD5 (102885970); soluble calcium-activated nucleotidase 1: CANT1 (102886824); ectonucleoside triphosphate diphosphohydrolase 4: ENTPD4 (102879747).
- dUMP => dUDP. ATP + dUMP <=> ADP + dUDP (R02098, EC 2.7.4.9). Catalysed by dTMP kinase: DTYMK.
- dUMP => Deoxyuridine. dUMP + H2O <=> Deoxyuridine + Orthophosphate (R02102, EC 3.1.3.5, 3.1.3.89). Catalysed by 5'-nucleotidase: NT5C1B, NT5C, NT5C2, NT5M, NT5C1A; 5'-deoxynucleotidase: HDDC2 (102891195); 5'-nucleotidase: NT5E.
- Deoxyuridine => dUMP. ATP + Deoxyuridine <=> ADP + dUMP (R02099, EC 2.7.1.21). Catalysed by thymidine kinase: TK1 (102888329), TK2 (102889977).
- Deoxyuridine <=> Uracil. Deoxyuridine + Orthophosphate <=> Uracil + 2-Deoxy-D-ribose 1-phosphate (R02484, EC 2.4.2.3, 2.4.2.4). Catalysed by uridine phosphorylase: UPP2, UPP1; thymidine phosphorylase: TYMP (102880526).
- dTMP => Thymidine. dTMP + H2O <=> Thymidine + Orthophosphate (R01569, EC 3.1.3.5, 3.1.3.89). Catalysed by 5'-nucleotidase: NT5C1B, NT5C, NT5C2, NT5M, NT5C1A; 5'-deoxynucleotidase: HDDC2; 5'-nucleotidase: NT5E.
- Thymidine => dTMP. ATP + Thymidine <=> ADP + dTMP (R01567, EC 2.7.1.21). Catalysed by thymidine kinase: TK1, TK2.
- Thymidine <=> Thymine + 2-Deoxy-D-ribose 1-phosphate. Thymidine + Orthophosphate <=> Thymine + 2-Deoxy-D-ribose 1-phosphate (R01570, EC 2.4.2.4). Catalysed by thymidine phosphorylase: TYMP.
- dTDP => dTMP. dTDP + H2O <=> dTMP + Orthophosphate (R02092, EC 3.6.1.5). Catalysed by apyrase: ENTPD3, ENTPD1, ENTPD8.
- dTTP => dTDP. dTTP + H2O <=> dTDP + Orthophosphate (R02095, EC 3.6.1.5). Catalysed by apyrase: ENTPD3, ENTPD1, ENTPD8.
- dTTP => dTMP. dTTP + H2O <=> dTMP + Diphosphate (R11323, EC 3.6.1.9, 3.6.1.-). Catalysed by ectonucleotide pyrophosphatase/phosphodiesterase family member 1/3: ENPP1 (102888142), ENPP3 (102898650); putative bifunctional nucleoside triphosphate pyrophosphatase / methyltransferase: ASMTL (102878000).
- UTP => UDP. UTP + H2O <=> UDP + Orthophosphate (R00159, EC 3.6.1.5). Catalysed by apyrase: ENTPD3, ENTPD1, ENTPD8.
- UTP => UMP. UTP + H2O <=> UMP + Diphosphate (R00662, EC 3.6.1.9, 3.6.1.-). Catalysed by ectonucleotide pyrophosphatase/phosphodiesterase family member 1/3: ENPP1, ENPP3; putative bifunctional nucleoside triphosphate pyrophosphatase / methyltransferase: ASMTL.
- CTP => CMP. CTP + H2O <=> CMP + Diphosphate (R00515, EC 3.6.1.9, 3.6.1.-). Catalysed by ectonucleotide pyrophosphatase/phosphodiesterase family member 1/3: ENPP1, ENPP3; putative bifunctional nucleoside triphosphate pyrophosphatase / methyltransferase: ASMTL.
- Cytidine => CMP. ATP + Cytidine <=> ADP + CMP (R00513, EC 2.7.1.48). Catalysed by uridine kinase: UCK1, UCKL1, UCK2.
- CMP => Cytidine. CMP + H2O <=> Cytidine + Orthophosphate (R00511, EC 3.1.3.5, 3.1.3.91). Catalysed by 5'-nucleotidase: NT5C1B, NT5C, NT5C2, NT5M, NT5C1A; 5'-nucleotidase: NT5E; 7-methylguanosine nucleotidase: NT5C3B (102889617), NT5C3A (102891048).
- Cytidine => CMP. UTP + Cytidine <=> UDP + CMP (R00516). Catalysed by uridine kinase: UCK1, UCKL1, UCK2.
- CMP <=> CDP. ATP + CMP <=> ADP + CDP (R00512, EC 2.7.4.14). Catalysed by UMP-CMP kinase: CMPK1; UMP-CMP kinase 2, mitochondrial: CMPK2.
- CDP => CMP. CDP + H2O <=> CMP + Orthophosphate (R00514, EC 3.6.1.5). Catalysed by apyrase: ENTPD3, ENTPD1, ENTPD8.
- dCTP => dCMP. dCTP + H2O <=> dCMP + Diphosphate (R01668, EC 3.6.1.12). Catalysed by dCTP diphosphatase: DCTPP1 (102878907).
- dCMP => dUMP. dCMP + H2O <=> dUMP + Ammonia (R01663, EC 3.5.4.12). Catalysed by dCMP deaminase: DCTD (102895345).
- dCMP => Deoxycytidine. dCMP + H2O <=> Deoxycytidine + Orthophosphate (R01664, EC 3.1.3.5, 3.1.3.89). Catalysed by 5'-nucleotidase: NT5C1B, NT5C, NT5C2, NT5M, NT5C1A; 5'-deoxynucleotidase: HDDC2; 5'-nucleotidase: NT5E.
- Deoxycytidine => dCMP. ATP + Deoxycytidine <=> ADP + dCMP (R01666, EC 2.7.1.74). Catalysed by deoxycitidine/deoxyadenosine/deoxyguanosine kinase: DCK (102890176).
- dCMP <=> dCDP. ATP + dCMP <=> ADP + dCDP (R01665, EC 2.7.4.14). Catalysed by UMP-CMP kinase: CMPK1; UMP-CMP kinase 2, mitochondrial: CMPK2.
- 2'-Deoxy-5-hydroxymethylcytidine-5'-diphosphate => 2'-Deoxy-5-hydroxymethylcytidine-5'-triphosphate. 2'-Deoxy-5-hydroxymethylcytidine-5'-diphosphate + ATP <=> 2'-Deoxy-5-hydroxymethylcytidine-5'-triphosphate + ADP (R00139, EC 2.7.4.6). Catalysed by nucleoside-diphosphate kinase: NME4, NME6, NME3, NME7, 102888630, 102895293.
- Deoxycytidine => Deoxyuridine. Deoxycytidine + H2O <=> Deoxyuridine + Ammonia (R02485, EC 3.5.4.5). Catalysed by cytidine deaminase: CDA (102889616).
- Cytidine => CMP. GTP + Cytidine <=> GDP + CMP (R00517, EC 2.7.1.48). Catalysed by uridine kinase: UCK1, UCKL1, UCK2.
- Cytidine => CMP. dATP + Cytidine <=> dADP + CMP (R01548). Catalysed by uridine kinase: UCK1, UCKL1, UCK2.
- Cytidine => Uridine. Cytidine + H2O <=> Uridine + Ammonia (R01878, EC 3.5.4.5). Catalysed by cytidine deaminase: CDA.
- Cytidine => CMP. dGTP + Cytidine <=> dGDP + CMP (R02091). Catalysed by uridine kinase: UCK1, UCKL1, UCK2.
- Cytidine => CMP. dCTP + Cytidine <=> dCDP + CMP (R02371). Catalysed by uridine kinase: UCK1, UCKL1, UCK2.
- Cytidine => CMP. dUTP + Cytidine <=> dUDP + CMP (R02372). Catalysed by uridine kinase: UCK1, UCKL1, UCK2.
- CTP => CDP. CTP + H2O <=> CDP + Orthophosphate (R00569, EC 3.6.1.5). Catalysed by apyrase: ENTPD3, ENTPD1, ENTPD8.
- P1,P4-Bis(5'-uridyl) tetraphosphate => UTP. P1,P4-Bis(5'-uridyl) tetraphosphate + H2O <=> UTP + UMP (R00969, EC 3.6.1.17). Catalysed by bis(5'-nucleosidyl)-tetraphosphatase: NUDT2 (102896710).

This pathway is Pyrimidine metabolism - Pteropus alecto (black flying fox).
KEGG pathway pale00240
Class: Metabolism > Nucleotide metabolism

## Modules complete in this genome
- Pyrimidine degradation, uracil => beta-alanine, thymine => 3-aminoisobutanoate (M00046)
- Pyrimidine ribonucleotide biosynthesis, UMP => UDP/UTP,CDP/CTP (M00052)
- Deoxyribonucleotide biosynthesis, ADP/GDP/CDP/UDP => dATP/dGTP/dCTP/dUTP (M00053)
- Pyrimidine deoxyribonucleotide biosynthesis, UDP => dTTP (M00938)
